Gut microbiome atlas model msp_0114: beta-Alanine metabolism
Organism: Bacteroides coprophilus (metagenomic species pangenome msp_0114)
4 reactions.
The model file names no subsystems; reactions are grouped by the subsystem or pathway that their identifiers have in BiGG, VMH, KEGG or MetaCyc, so a group may be only a fragment of its pathway.

1. L-Aspartate 1-carboxy-lyase (rxn00346), EC 4.1.1.11, 4.1.1.15
   L-Aspartate + H+ → CO2 + beta-Alanine  (cytosol)

2. 3-Aminopropanoate:2-oxoglutarate aminotransferase (rxn00657), EC 2.6.1.19, 2.6.1.55
   2-Oxoglutarate + beta-Alanine ⇌ L-Glutamate + 3-Oxopropanoate  (cytosol)

3. (R)-Pantoate:beta-alanine ligase (AMP-forming) (rxn01791), EC 6.3.2.1
   ATP + beta-Alanine + Pantoate → PPi + AMP + PAN  (cytosol)

4. Propanoyl-CoA:(acceptor) 2,3-oxidoreductase (rxn00673), EC 1.3.99.3
   Acrylyl-CoA + FADH2 → FAD + Propionyl-CoA  (cytosol)